Organism: Serratia oryzae. Proteins placed by automatic annotation (unreviewed entries).

Member: aconitate hydratase (EC 4.2.1.3); 2-methylisocitrate dehydratase (EC 4.2.1.99). Genes: BMI79_17115 (A0A1S8CFY9)
  citrate = D-threo-isocitrate [RHEA:10336]
  (2S,3R)-3-hydroxybutane-1,2,3-tricarboxylate = 2-methyl-cis-aconitate + H2O [RHEA:17941]

Pathway: propanoate degradation (organic acid metabolism) in Serratia oryzae.
